# Photosynthesis > photophosphorylation > ATP synthase complex > peripheral CF1 subcomplex > subunit delta

Organism: Carpinus fangiana
Source: MapMan bin assignment (PLAZA 5.0)

Genes assigned to this bin (1):
- Cfa018797

Identifier: 1.1.9.2.4
Parent bin: Photosynthesis > photophosphorylation > ATP synthase complex > peripheral CF1 subcomplex
